Phosphatidylethanolamine biosynthesis in Rosellinia necatrix

Class: Phospholipid metabolism. Proteins placed by automatic annotation (unreviewed entries).

Sub-pathway: phosphatidylethanolamine from CDP-diacylglycerol
Step 1 of 2: CDP-diacylglycerol--serine O-phosphatidyltransferase (EC 2.7.8.8). Genes: SAMD00023353_4100380 (A0A1W2TNC3)
  a CDP-1,2-diacyl-sn-glycerol + L-serine = a 1,2-diacyl-sn-glycero-3-phospho-L-serine + CMP + H(+) [RHEA:16913]
Step 2 of 2: phosphatidylserine decarboxylase (EC 4.1.1.65). Genes: PSD2 (A0A1W2TCS7), PSD1 (A0A1W2TVR0)
  a 1,2-diacyl-sn-glycero-3-phospho-L-serine + H(+) = a 1,2-diacyl-sn-glycero-3-phosphoethanolamine + CO2 [RHEA:20828]

Not placed at a step:
Other members. Genes: SAMD00023353_5300610 (A0A1W2TRQ1)
